Polypeptide chain elongation in Phyllobacterium myrsinacearum

Class: Protein biosynthesis. Proteins placed by automatic annotation (unreviewed entries).

Other members. Genes: efp (C5750_13790, A0A2S9JK29), efp (FHW16_001914, A0A839EH63)
